Phytohormone action > gibberellin > biosynthesis > gibberellin 20-oxidase
Punica granatum, MapMan bin assignment (PLAZA 5.0)

Identifier: 11.6.1.5
Parent bin: Phytohormone action > gibberellin > biosynthesis

Genes assigned to this bin (6):
- PGR142G0354
- PGR042G2835
- PGR031G3413
- PGR102G2974
- PGR042G3194
- PGR042G2148
